MapMan bin: Vesicle trafficking > post-Golgi trafficking > vesicle tethering > TRAPP-II complex-specific components > component TRS130/CLUB
Species: Arabidopsis thaliana
Database: MapMan bin assignment (PLAZA 5.0)
Identifier: 22.3.4.6.2
Parent bin: Vesicle trafficking > post-Golgi trafficking > vesicle tethering > TRAPP-II complex-specific components

Genes assigned to this bin (1):
- CLUB (CLUB)
